Organism: Rhodohalobacter mucosus. Proteins placed by automatic annotation (unreviewed entries).

Sub-pathway: UDP from UMP (UMPK route)
Step 1 of 1: UMP kinase (EC 2.7.4.22). Genes: pyrH (DDZ15_09930, A0A316TUZ7)
  UMP + ATP = UDP + ADP [RHEA:24400]

Sub-pathway: CTP from UDP
Step 2 of 2: CTP synthase (glutamine hydrolyzing) (EC 6.3.4.2). Genes: pyrG (DDZ15_15575, A0A316TYX6)
  UTP + L-glutamine + ATP + H2O = CTP + L-glutamate + ADP + phosphate + 2 H(+) [RHEA:26426]
  UTP + NH4(+) + ATP = CTP + ADP + phosphate + 2 H(+) [RHEA:16597]
  L-glutamine + H2O = L-glutamate + NH4(+) [RHEA:15889]

Pathway: CTP biosynthesis via de novo pathway (pyrimidine metabolism) in Rhodohalobacter mucosus.
